Cysteine Metabolism in Acidiferrobacter thiooxydans ZJ
Subsystem of EMBL GEMs Acidiferrobacter thiooxydans ZJ, a genome-scale metabolic model of Acidiferrobacter thiooxydans ZJ. It holds 12 reactions and 14 genes.
The model file names no subsystems; reactions are grouped by the subsystem or pathway that their identifiers have in BiGG, VMH, KEGG or MetaCyc, so a group may be only a fragment of its pathway.

reaction | equation | compartment | EC | gene rule | PMID
Alanyl aminopeptidase (cys-gly) | Cys-Gly + H2O -> L-Cysteine + Glycine | cytosol | 3.4.13.18 | WP_065968719.1 or WP_065971803.1 | -
Cysteine synthase  Thiosulfate | O-Acetyl-L-serine + Reduced thioredoxin + Thiosulfate <-> Acetate + L-Cysteine + H+ + Sulfite + Oxidized thioredoxin | cytosol | 2.5.1.47, 2.5.1.49, 4.2.99.8 | - | -
Cysteine desulfurase | L-Cysteine -> L-Alanine + Sulfur | cytosol | - | WP_065971803.1 | -
Sulfate adenyltransferase | ATP + GTP + H2O + Sulfate -> Adenosine 5'-phosphosulfate + GDP + Phosphate + Diphosphate | cytosol | 2.7.7.4 | WP_065971275.1 or (WP_083995954.1 and WP_083995956.1) | -
Adenylyl-sulfate kinase | Adenosine 5'-phosphosulfate + ATP -> ADP + H+ + 3'-Phosphoadenylyl sulfate | cytosol | 2.7.1.25 | WP_083996293.1 or (WP_083995954.1 and WP_083995956.1) | -
Phosphoadenylyl-sulfate reductase (thioredoxin) | 3'-Phosphoadenylyl sulfate + Reduced thioredoxin -> 2 H+ + Adenosine 3',5'-bisphosphate + Sulfite + Oxidized thioredoxin | cytosol | 1.8.4.8 | WP_065969782.1 or WP_065969971.1 | -
3',5'-bisphosphate nucleotidase | H2O + Adenosine 3',5'-bisphosphate -> AMP + Phosphate | cytosol | 3.1.3.7 | WP_083995832.1 | -
Phosphoadenylyl-sulfate reductase (glutaredoxin) | Glutaredoxin (reduced) + 3'-Phosphoadenylyl sulfate -> Glutaredoxin (oxidized) + 2 H+ + Adenosine 3',5'-bisphosphate + Sulfite | cytosol | 1.8.4.8 | WP_065969071.1 or WP_065969143.1 | -
Serine O-acetyltransferase | Acetyl-CoA + L-Serine <-> O-Acetyl-L-serine + CoA | cytosol | 2.3.1.30 | WP_065969772.1 or WP_065971801.1 | -
Cysteine synthase | O-Acetyl-L-serine + Hydrogen sulfide -> Acetate + L-Cysteine + H+ | cytosol | 2.5.1.65 | WP_065969630.1 | -
O-acetyl-L-serine sulfhydrylase | O-Acetyl-L-serine + Thiosulfate -> Acetate + S-Sulfo-L-cysteine | cytosol | 2.5.1.47 | WP_065969630.1 | -
S-sulfo-L-cysteine sulfite lyase | 2 Reduced glutathione + S-Sulfo-L-cysteine -> L-Cysteine + Oxidized glutathione + H+ + Sulfite | cytosol | - | - | -

Genes: WP_083996293.1, WP_083995954.1, WP_083995956.1, WP_065968719.1, WP_065971803.1, WP_083995832.1, WP_065969630.1, WP_065969782.1, WP_065969971.1, WP_065969071.1, WP_065969143.1, WP_065971275.1, WP_065969772.1, WP_065971801.1